A KEGG organism pathway
Organism: Desulfofundulus kuznetsovii (Prokaryotes > Bacteria > Clostridia > Desulfofundulus)
Derived from the reference map by orthology, which does not show that the pathway is active here.

Reactions:
  L-Tyrosine <=> 3-(4-Hydroxyphenyl)pyruvate. L-Tyrosine + 2-Oxoglutarate <=> 3-(4-Hydroxyphenyl)pyruvate + L-Glutamate (R00734, EC 2.6.1.1, 2.6.1.9). Catalysed by aspartate aminotransferase: Desku_1302; histidinol-phosphate aminotransferase: Desku_1692; aspartate aminotransferase: Desku_1268.
  3,4-Dihydroxyphenylethyleneglycol <=> 3,4-Dihydroxymandelaldehyde. 3,4-Dihydroxyphenylethyleneglycol + NAD+ <=> 3,4-Dihydroxymandelaldehyde + NADH + H+ (R04880, EC 1.1.1.1). Catalysed by acetaldehyde dehydrogenase / alcohol dehydrogenase: Desku_1273; alcohol dehydrogenase: Desku_2952.

Name of this pathway: Tyrosine metabolism - Desulfofundulus kuznetsovii
KEGG pathway dku00350
Class: Metabolism > Amino acid metabolism
